One subsystem of EMBL GEMs Pediococcus ethanolidurans DSM 22301, a genome-scale metabolic model of Pediococcus ethanolidurans DSM 22301: 15 reactions and 2 genes.
The model file names no subsystems; reactions are grouped by the subsystem or pathway that their identifiers have in BiGG, VMH, KEGG or MetaCyc, so a group may be only a fragment of its pathway.

- D-Arabinose 5-phosphate + H2O + Phosphoenolpyruvate -> 3-Deoxy-D-manno-octulosonate 8-phosphate + Phosphate in the cytosol. 3-deoxy -D-manno-octulosonic -acid 8-phosphate synthase (EC 2.5.1.55), no gene assigned.
- H2O + 3-Deoxy-D-manno-octulosonate 8-phosphate -> 3-Deoxy-D-manno-2-octulosonate + Phosphate in the cytosol. 3-deoxy-manno-octulosonate-8-phosphatase (EC 3.1.3.45), no gene assigned.
- (R)-3-Hydroxytetradecanoyl-[acyl-carrier protein] + UDP-N-acetyl-D-glucosamine <-> Acyl carrier protein + UDP-3-O-(3-hydroxytetradecanoyl)-N-acetylglucosamine in the cytosol. UDP-N-acetylglucosamine acyltransferase (EC 2.3.1.129), no gene assigned.
- H2O + UDP-3-O-(3-hydroxytetradecanoyl)-N-acetylglucosamine -> Acetate + UDP-3-O-(3-hydroxytetradecanoyl)-D-glucosamine in the cytosol. UDP-3-O-acetylglucosamine deacetylase (EC 3.5.1.108), no gene assigned.
- (R)-3-Hydroxytetradecanoyl-[acyl-carrier protein] + UDP-3-O-(3-hydroxytetradecanoyl)-D-glucosamine -> Acyl carrier protein + H+ + UDP-2,3-bis(3-hydroxytetradecanoyl)glucosamine in the cytosol. UDP-3-O-(3-hydroxymyristoyl)glucosamine acyltransferase (EC 2.3.1.191), no gene assigned.
- 2,3-Bis(3-hydroxytetradecanoyl)-beta-D-glucosaminyl 1-phosphate + UDP-2,3-bis(3-hydroxytetradecanoyl)glucosamine -> H+ + Lipid A Disaccharide + UDP in the cytosol. Lipid A disaccaride synthase (EC 2.4.1.182), no gene assigned.
- ATP + Lipid A Disaccharide -> ADP + H+ + 2,3,2'3'-Tetrakis(beta-hydroxymyristoyl)-D-glucosaminyl-1,6-beta-D-glucosamine 1,4'-bisphosphate in the cytosol. Tetraacyldisaccharide 4'kinase (EC 2.7.1.130), no gene assigned.
- CMP-3-deoxy-D-manno-octulosonate + 2,3,2'3'-Tetrakis(beta-hydroxymyristoyl)-D-glucosaminyl-1,6-beta-D-glucosamine 1,4'-bisphosphate -> CMP + H+ + KDO-lipid IV(A) in the cytosol. 3-deoxy-D-manno-octulosonic acid transferase (EC 2.4.99.12), no gene assigned.
- CMP-3-deoxy-D-manno-octulosonate + KDO-lipid IV(A) -> CMP + H+ + KDO(2)-lipid IV(A) in the cytosol. 3-deoxy-D-manno-octulosonic acid transferase (EC 2.4.99.13), no gene assigned.
- Dodecanoyl-ACP (n-C12:0ACP) + KDO(2)-lipid IV(A) -> Acyl carrier protein + KDO(2)-lipid IV(A) with laurate in the cytosol. Endotoxin Synthesis (lauroyl transferase) (EC 2.3.1.241), no gene assigned.
- KDO(2)-lipid IV(A) with laurate + Myristoyl-ACP (n-C14:0ACP) -> Acyl carrier protein + KDO(2)-lipid (A) in the cytosol. Endotoxin Synthesis (myristoyl transferase) (EC 2.3.1.243), no gene assigned.
- ATP [cytosol] + H2O [cytosol] + KDO(2)-lipid (A) [cytosol] -> ADP [cytosol] + H+ [cytosol] + Phosphate [cytosol] + KDO(2)-lipid (A) [periplasm]. Lipid A transport via ABC system (periplasm), encoded by WP_057806791.1 or WP_057807247.1.
- KDO(2)-lipid (A) + Phosphatidylethanolamine (dihexadec-9enoyl, n-C16:1) -> 1,2-Diacyl-sn-glycerol (dihexadec-9-enoyl, n-C16:1) + Phosphoethanolamine KDO(2)-lipid (A) in the periplasm. Phosphoethanolamine transferase (c-C16:1), no gene assigned.
- Phosphoethanolamine KDO(2)-lipid (A) [periplasm] -> Phosphoethanolamine KDO(2)-lipid (A) [extracellular space]. Phosphoethanolamine lipid A transport via vector (periplasm to extracellular), no gene assigned.
- H2O + UDP-2,3-bis(3-hydroxytetradecanoyl)glucosamine -> 2 H+ + 2,3-Bis(3-hydroxytetradecanoyl)-beta-D-glucosaminyl 1-phosphate + UMP in the cytosol. UDP-sugar hydrolase (EC 3.6.1.54), no gene assigned.

Subsystem: Lipopolysaccharide Biosynthesis / Recycling